CG8642
Organism: Drosophila melanogaster

Receptors in cell-cell communication lists:
1. Ptp10D (Tyrosine-protein phosphatase 10D): listed by FlyPhoneDB2; other; moderate rank; prediction
2. Sdc (Syndecan): listed by FlyPhoneDB2; other; moderate rank; prediction
3. mew (Integrin alpha-PS1): listed by FlyPhoneDB2; other; moderate rank; prediction